Ubiquinone and other terpenoid-quinone biosynthesis - Marinomonas profundi
KEGG pathway mprf00130
Organism: Marinomonas profundi (Prokaryotes > Bacteria > other Gammaproteobacteria > Marinomonas)
Projected from a reference pathway through KEGG orthologs, so not all of it need apply to this organism.
Class: Metabolism > Metabolism of cofactors and vitamins

Ubiquinone (UQ), also called coenzyme Q, and plastoquinone (PQ) are electron carriers in oxidative phosphorylation and photosynthesis, respectively. The quinoid nucleus of ubiquinone is derived from the shikimate pathway; 4-hydroxybenzoate is directly formed from chorismate in bacteria, while it can be formed from either chorismate or tyrosine in yeast. The following biosynthesis of terpenoid moiety involves reactions of prenylation, decarboxylation, and three hydroxylations alternating with three methylations. The order of these reactions are somewhat different between bacteria and yeast. Phylloquinone (vitamin K1), menaquinone (vitamin K2), and tocopherol (vitamin E) are fat-soluble vitamins. Phylloquinone is a compound present in all photosynthetic plants serving as a cofactor for photosystem I-mediated electron transport. Menaquinone is an obligatory component of the electron-transfer pathway in bacteria.

## Ubiquinone biosynthesis, prokaryotes, chorismate (+ polyprenyl-PP) => ubiquinol (module M00117, partly present)
Step 1: Chorismate <=> 4-Hydroxybenzoate. 4-Hydroxybenzoate + Pyruvate <=> Chorismate (R01302, EC 4.1.3.40). Catalysed by chorismate lyase: J8N69_07600.
Step 2: 4-Hydroxybenzoate + all-trans-Polyprenyl diphosphate => 4-Hydroxy-3-polyprenylbenzoate. all-trans-Polyprenyl diphosphate + 4-Hydroxybenzoate <=> 4-Hydroxy-3-polyprenylbenzoate + Diphosphate (R05000, EC 2.5.1.39). Catalysed by 4-hydroxybenzoate polyprenyltransferase: ubiA (J8N69_07605).
Step 3: 4-Hydroxy-3-polyprenylbenzoate => 2-Polyprenylphenol. Reaction R04985. No gene is listed for this step.
Step 4: 2-Polyprenylphenol => 2-Polyprenyl-6-hydroxyphenol. 2-Polyprenylphenol + NADPH + H+ + Oxygen <=> 2-Polyprenyl-6-hydroxyphenol + NADP+ + H2O (R08768, EC 1.14.13.240). Catalysed by 2-polyprenylphenol 6-hydroxylase: J8N69_04850.
Step 5: 2-Polyprenyl-6-hydroxyphenol => 2-Polyprenyl-6-methoxyphenol. 2-Polyprenyl-6-hydroxyphenol + S-Adenosyl-L-methionine <=> 2-Polyprenyl-6-methoxyphenol + S-Adenosyl-L-homocysteine (R08769, EC 2.1.1.222). Catalysed by 2-polyprenyl-6-hydroxyphenyl methylase / 3-demethylubiquinone-9 3-methyltransferase: ubiG (J8N69_00595).
Step 6: 2-Polyprenyl-6-methoxyphenol => 2-Methoxy-6-all-trans-polyprenyl-1,4-benzoquinol. Reaction R12658. No gene is listed for this step.
Step 7: 2-Methoxy-6-all-trans-polyprenyl-1,4-benzoquinol => 5-Methoxy-2-methyl-3-(all-trans-polyprenyl)benzene-1,4-diol. S-Adenosyl-L-methionine + 2-Methoxy-6-all-trans-polyprenyl-1,4-benzoquinol <=> S-Adenosyl-L-homocysteine + 5-Methoxy-2-methyl-3-(all-trans-polyprenyl)benzene-1,4-diol (R09737, EC 2.1.1.201). Catalysed by demethylmenaquinone methyltransferase / 2-methoxy-6-polyprenyl-1,4-benzoquinol methylase: ubiE (J8N69_10485).
Step 8: 5-Methoxy-2-methyl-3-(all-trans-polyprenyl)benzene-1,4-diol => 3-Demethylubiquinol. 5-Methoxy-2-methyl-3-(all-trans-polyprenyl)benzene-1,4-diol + Reduced acceptor + Oxygen <=> 3-Demethylubiquinol + Acceptor + H2O (R12067, EC 1.14.99.60). Catalysed by 3-demethoxyubiquinol 3-hydroxylase: coq7 (J8N69_12650).
Step 9: 3-Demethylubiquinol => Ubiquinol. S-Adenosyl-L-methionine + 3-Demethylubiquinol <=> S-Adenosyl-L-homocysteine + Ubiquinol (R12657, EC 2.1.1.64). Catalysed by 2-polyprenyl-6-hydroxyphenyl methylase / 3-demethylubiquinone-9 3-methyltransferase: ubiG.

## Further reactions
Demethylmenaquinol => Menaquinol. Demethylmenaquinol + S-Adenosyl-L-methionine <=> Menaquinol + S-Adenosyl-L-homocysteine (R09736, EC 2.1.1.163). Catalysed by demethylmenaquinone methyltransferase / 2-methoxy-6-polyprenyl-1,4-benzoquinol methylase: ubiE.
Phylloquinone => Phylloquinol. Phylloquinone + NADH + H+ <=> Phylloquinol + NAD+ (R03816, EC 1.6.5.2). Catalysed by NAD(P)H dehydrogenase (quinone): wrbA (J8N69_06775), wrbA (J8N69_15465); NAD(P)H dehydrogenase (quinone): J8N69_07995.
Links 2-Polyprenyl-3-methyl-6-methoxy-1,4-benzoquinone and 2-Polyprenyl-3-methyl-5-hydroxy-6-methoxy-1,4-benzoquinone. 2-Polyprenyl-3-methyl-6-methoxy-1,4-benzoquinone + Reduced acceptor + Oxygen <=> 2-Polyprenyl-3-methyl-5-hydroxy-6-methoxy-1,4-benzoquinone + Acceptor + H2O (R08775, EC 1.14.13.-). Catalysed by 3-demethoxyubiquinol 3-hydroxylase: coq7.
Menaquinone => Menaquinol. Menaquinone + H+ + NADH <=> Menaquinol + NAD+ (R02964, EC 1.6.5.2). Catalysed by NAD(P)H dehydrogenase (quinone): wrbA; NAD(P)H dehydrogenase (quinone): J8N69_07995.
4-Hydroxybenzoyl-CoA => 4-Hydroxybenzoate. 4-Hydroxybenzoyl-CoA + H2O <=> 4-Hydroxybenzoate + CoA (R01301, EC 3.1.2.23). Catalysed by 4-hydroxybenzoyl-CoA thioesterase: J8N69_12535.
2-Polyprenyl-6-methoxy-1,4-benzoquinone + S-Adenosyl-L-methionine <=> 2-Polyprenyl-3-methyl-6-methoxy-1,4-benzoquinone + S-Adenosyl-L-homocysteine (R08774). Catalysed by demethylmenaquinone methyltransferase / 2-methoxy-6-polyprenyl-1,4-benzoquinol methylase: ubiE.

## Compounds on the reference map, across all species
L-Tyrosine; 4-Hydroxybenzoate; p-Coumaroyl-CoA; Chorismate; Geranyl diphosphate; Geranylgeranyl diphosphate; Ubiquinol; trans-Cinnamate; Homogentisate; 4-Coumarate; Menaquinone; Isochorismate; 3-(4-Hydroxyphenyl)pyruvate; Phylloquinone; alpha-Tocopherol; gamma-Tocopherol; 2-Succinylbenzoate; 4-Hydroxybenzoyl-CoA; 2-Succinylbenzoyl-CoA; Phylloquinol; 1,4-Dihydroxy-2-naphthoate; (R)-3-(4-Hydroxyphenyl)lactate; 4-(beta-D-Glucosyloxy)benzoate; all-trans-Nonaprenyl diphosphate; Phytyl diphosphate; 2-Polyprenylphenol; (1R,6R)-6-Hydroxy-2-succinylcyclohexa-2,4-diene-1-carboxylate; Menaquinol; all-trans-Polyprenyl diphosphate; 4-Hydroxy-3-polyprenylbenzoate; Vitamin K1 epoxide; Spirodilactone; Geranylhydroquinone; 2-Phytyl-1,4-naphthoquinone; delta-Tocopherol; beta-Tocopherol; alpha-Tocotrienol; beta-Tocotrienol; gamma-Tocotrienol; delta-Tocotrienol; 1,4-Dihydroxy-2-naphthoyl-CoA; 2-Methyl-6-phytylquinol; 2,3-Dimethyl-5-phytylquinol; 2-Succinyl-5-enolpyruvyl-6-hydroxy-3-cyclohexene-1-carboxylate; Plastoquinol-9; Futalosine; Dehypoxanthine futalosine; Cyclic dehypoxanthine futalosine; 1,4-Dihydroxy-6-naphthoate; Shikonin; 2-Polyprenyl-6-hydroxyphenol; 2-Polyprenyl-6-methoxyphenol; 3,4-Dihydroxy-5-polyprenylbenzoate; 3-Methoxy-4-hydroxy-5-polyprenylbenzoate; 2-Methyl-6-solanyl-1,4-benzoquinol; Geranyl-hydroxybenzoate; 3''-Hydroxy-geranylhydroquinone; Deoxyshikonin; Dihydroechinofuran; Dihydroshikonofuran; Demethylmenaquinol; 2-Methoxy-6-all-trans-polyprenyl-1,4-benzoquinol; 5-Methoxy-2-methyl-3-(all-trans-polyprenyl)benzene-1,4-diol; 2,3-Epoxymenaquinone; 6-Geranylgeranyl-2-methylbenzene-1,4-diol; 6-Geranylgeranyl-2,3-dimethylbenzene-1,4-diol; 3-[(1-Carboxyvinyl)oxy]benzoate; 6-Amino-6-deoxyfutalosine; Demethylphylloquinol; 3-Demethylubiquinol; 2-Carboxy-1,4-naphthoquinone

## Related pathways
Oxidative phosphorylation; Phenylalanine, tyrosine and tryptophan biosynthesis; Terpenoid backbone biosynthesis
